Organism: Actinidia chinensis
Source: MapMan bin assignment (PLAZA 5.0)

Genes assigned to this bin (1):
- Actinidia10802

MapMan bin: Cytoskeleton organisation > microtubular network > microtubule Tubulin heterodimer formation > Augmin gamma-Tubulin Ring Complex recruiting complex > component AUG2
Identifier: 20.1.2.2.2
Parent bin: Cytoskeleton organisation > microtubular network > microtubule Tubulin heterodimer formation > Augmin gamma-Tubulin Ring Complex recruiting complex
